External stimuli response > virus > tobamovirus multiplication > replication host factor (TOM2B)
Brassica oleracea, MapMan bin assignment (PLAZA 5.0)

Identifier: 26.11.2.3
Parent bin: External stimuli response > virus > tobamovirus multiplication

Genes assigned to this bin (2):
- BolC5t31911H
- BolC5t32616H
